# Peroxisome - Atta colombica
KEGG pathway acoc04146
Organism: Atta colombica (Eukaryotes > Animals > Insects > Hymenoptera)
Projected from a reference pathway through KEGG orthologs, so not all of it need apply to this organism.
Only part of this genome's gene assignments is listed here.
Class: Cellular Processes > Transport and catabolism

## Interactions and regulation (reference wiring, genes placed by orthology)
* Key: -> activation, -| inhibition, => induced expression, =| repressed expression, --- binding, -+- dissociation, ..> indirect effect, -/- lost interaction, ... state change.
* Pex1 is linked to Pex6 (relation type not given)
* Pex13 is linked to Pex14 (relation type not given)
* Pex5 is linked to Pex14 (relation type not given)

## Genes
* Idh (108684151): isocitrate dehydrogenase [NADP] cytoplasmic isoform X1 [K00031; EC 1.1.1.42]
* 108688829: xanthine dehydrogenase-like [K00106; EC 1.17.1.4, 1.17.3.2]
* 108688840: xanthine dehydrogenase 1-like [K00106; EC 1.17.1.4, 1.17.3.2]
* 108688846: xanthine dehydrogenase/oxidase-like [K00106; EC 1.17.1.4, 1.17.3.2]
* ry (108689240): xanthine dehydrogenase [K00106; EC 1.17.1.4, 1.17.3.2]
* Acox3 (108684063): peroxisomal acyl-coenzyme A oxidase 3 isoform X1 [K00232; EC 1.3.3.6]
* 108691274: probable peroxisomal acyl-coenzyme A oxidase 1 [K00232; EC 1.3.3.6]
* Daao1 (108689272): D-aspartate oxidase-like isoform X1 [K00272; EC 1.4.3.1]
* Phyhd1 (108684702): phytanoyl-CoA dioxygenase-like [K00477; EC 1.14.11.18]
* 108686389: probable alpha-ketoglutarate-dependent hypophosphite dioxygenase [K00477; EC 1.14.11.18]
* 108694424: phytanoyl-CoA dioxygenase, peroxisomal-like [K00477; EC 1.14.11.18]
* 108689566: carnitine O-acetyltransferase isoform X1 [K00624; EC 2.3.1.7]
* Dhap-at (108685617): dihydroxyacetone phosphate acyltransferase [K00649; EC 2.3.1.42]
* Agps (108690156): alkyldihydroxyacetonephosphate synthase isoform X1 [K00803; EC 2.5.1.26]
* 108685152: mevalonate kinase-like [K00869; EC 2.7.1.36]
* 108690664: mevalonate kinase-like [K00869; EC 2.7.1.36]
* 108691640: LOW QUALITY PROTEIN: malonyl-CoA decarboxylase, mitochondrial-like [K01578; EC 4.1.1.9]
* Hmgcl (108688477): hydroxymethylglutaryl-CoA lyase, mitochondrial [K01640; EC 4.1.3.4]
* Amacr (108685793): alpha-methylacyl-CoA racemase isoform X1 [K01796; EC 5.1.99.4]
* 108685072: long-chain-fatty-acid--CoA ligase 5 isoform X1 [K01897; EC 6.2.1.3]
* Acsl (108686112): long-chain-fatty-acid--CoA ligase 4 isoform X1 [K01897; EC 6.2.1.3]
* Cat (108693963): catalase [K03781; EC 1.11.1.6]
* Sod2 (108687436): superoxide dismutase [Mn], mitochondrial [K04564; EC 1.15.1.1]
* Sod1 (108691724): superoxide dismutase [Cu-Zn] [K04565; EC 1.15.1.1]
* 108692557: superoxide dismutase [Cu-Zn]-like [K04565; EC 1.15.1.1]
* 108692566: superoxide dismutase [Cu-Zn], chloroplastic-like isoform X1 [K04565; EC 1.15.1.1]
* ABCD (108688675): ATP-binding cassette sub-family D member 1 [K05676; EC 7.6.2.4]
* Pmp70 (108693806): ATP-binding cassette sub-family D member 3 isoform X1 [K05677; EC 7.6.2.4]
* ScpX (108691325): non-specific lipid-transfer protein [K08764; EC 2.3.1.176]
* DHRS4 (108687449): dehydrogenase/reductase SDR family member 4 [K11147; EC 1.1.-.-]
* Hao (108685526): hydroxyacid oxidase 1 [K11517; EC 1.1.3.15]
* Hacl (108688382): 2-hydroxyacyl-CoA lyase 1 isoform X1 [K12261; EC 4.1.2.63]
* Mfe2 (108691577): peroxisomal multifunctional enzyme type 2-like isoform X1 [K12405; EC 1.1.1.-, 4.2.1.107, 4.2.1.119]
* 108684921: delta(3,5)-Delta(2,4)-dienoyl-CoA isomerase, mitochondrial [K12663; EC 5.3.3.21]
* 108689450: enoyl-CoA delta isomerase 2, mitochondrial-like [K13239; EC 5.3.3.8]
* Pmvk (108690042): phosphomevalonate kinase [K13273; EC 2.7.4.2]
* Prx2 (108689949): peroxiredoxin 1 [K13279; EC 1.11.1.24]
* Pex3 (108692890): peroxin-3 [K13336]
* Pex19 (108692290): peroxin-19 [K13337]
* Pex1 (108685300): peroxin-1 [K13338; EC 3.6.4.-]
* Pex6 (108687623): peroxin-6 [K13339; EC 3.6.4.-]
* Pex5 (108685982): peroxin-5 [K13342]
* Pex14 (108690001): peroxin-14 [K13343]
* Pex13 (108687158): peroxin-13 [K13344]
* Pex12 (108694151): peroxisome assembly protein 12 [K13345]
* Pex10 (108684952): peroxisome biogenesis factor 10 [K13346; EC 2.3.2.27]
* 108693123: peroxisomal membrane protein 2 [K13347]
* Pex11ab (108692766): peroxin-11B [K13352]
* Pex11c (108690044): peroxin-11C [K13353]
* PMP34 (108689647): solute carrier family 25 (peroxisomal adenine nucleotide transporter), member 17 [K13354]
* 108686073: nucleoside diphosphate-linked moiety X motif 19-like [K13355; EC 3.6.1.77]
* 108689130: putative fatty acyl-CoA reductase CG5065 [K13356; EC 1.2.1.84]
* 108691520: fatty acyl-CoA reductase 2-like [K13356; EC 1.2.1.84]
* 108691646: fatty acyl-CoA reductase 2-like [K13356; EC 1.2.1.84]
* 108693205: putative fatty acyl-CoA reductase CG8306 isoform X1 [K13356; EC 1.2.1.84]
* 108693219: putative fatty acyl-CoA reductase CG5065 [K13356; EC 1.2.1.84]
* 108693241: putative fatty acyl-CoA reductase CG5065 [K13356; EC 1.2.1.84]
* 108693242: putative fatty acyl-CoA reductase CG5065 [K13356; EC 1.2.1.84]
* 108693255: putative fatty acyl-CoA reductase CG5065 [K13356; EC 1.2.1.84]
* 108693600: putative fatty acyl-CoA reductase CG5065 [K13356; EC 1.2.1.84]
* 108694257: putative fatty acyl-CoA reductase CG5065 [K13356; EC 1.2.1.84]
* 108694959: fatty acyl-CoA reductase 1-like [K13356; EC 1.2.1.84]
